# Chloroalkane and chloroalkene degradation - Eikenella corrodens
KEGG pathway ecor00625
Organism: Eikenella corrodens (Prokaryotes > Bacteria > Betaproteobacteria > Eikenella)
Projected from a reference pathway through KEGG orthologs, so not all of it need apply to this organism.
Class: Metabolism > Xenobiotics biodegradation and metabolism

[Reactions]
Chloroacetaldehyde => Chloroacetic acid. Chloroacetaldehyde + NAD+ + H2O <=> Chloroacetic acid + NADH + H+ (R05286, EC 1.2.1.3). Catalysed by aldehyde dehydrogenase (NAD+): aldA (SAMEA4412678_1070).
trans-3-Chloro-2-propene-1-ol => trans-3-Chloroallyl aldehyde. trans-3-Chloro-2-propene-1-ol + NAD+ <=> trans-3-Chloroallyl aldehyde + NADH + H+ (R05233, EC 1.1.1.1). Catalysed by alcohol dehydrogenase, propanol-preferring: adhA (SAMEA4412678_0747).
trans-3-Chloroallyl aldehyde => trans-3-Chloroacrylic acid. trans-3-Chloroallyl aldehyde + H2O <=> trans-3-Chloroacrylic acid + 2 H+ (R05237, EC 1.2.1.3). Catalysed by aldehyde dehydrogenase (NAD+): aldA.
cis-3-Chloro-2-propene-1-ol => cis-3-Chloroallyl aldehyde. cis-3-Chloro-2-propene-1-ol + NAD+ <=> cis-3-Chloroallyl aldehyde + NADH + H+ (R05234, EC 1.1.1.1). Catalysed by alcohol dehydrogenase, propanol-preferring: adhA.
cis-3-Chloroallyl aldehyde => cis-3-Chloroacrylic acid. cis-3-Chloroallyl aldehyde + H2O <=> cis-3-Chloroacrylic acid + 2 H+ (R05238, EC 1.2.1.3). Catalysed by aldehyde dehydrogenase (NAD+): aldA.
